KBase model GCF_000219355.1: Reactions with no subsystem (part 1 of 2)
Organism: Candidatus Midichloria mitochondrii IricVA
185 reactions and 119 genes.

1. citrate hydroxymutase (rxn00973_c0), EC 4.2.1.3
   Citrate <=> Isocitrate  (cytosol)
   Genes: MIDI_RS01560

2. [Acyl-carrier-protein] acetyltransferase (rxn05457_c0)
   CoA + Myristoyl-ACP <=> Myristoyl-CoA + ACP  (cytosol)
   Genes: MIDI_RS06535

3. myristoyl-glycerol-3-phosphate O-acyltransferase (rxn10203_c0), EC 2.3.1.15
   Glycerol-3-phosphate + Myristoyl-CoA => CoA + 1-tetradecanoyl-sn-glycerol 3-phosphate  (cytosol)
   Genes: MIDI_RS04160 and MIDI_RS01145

4. myristoyl-1-acylglycerol-3-phosphate O-acyltransferase (rxn10212_c0), EC 2.3.1.51
   H+ + Myristoyl-CoA + 1-tetradecanoyl-sn-glycerol 3-phosphate => CoA + 1,2-ditetradecanoyl-sn-glycerol 3-phosphate  (cytosol)
   Genes: MIDI_RS03955

5. stearyl-ACP:[acyl-carrier-protein] transferase (rxn05459_c0), EC 2.3.1.3
   CoA + H+ + Octodecanoyl-ACP <=> strcoa + ACP  (cytosol)
   Genes: MIDI_RS06535

6. stearoyl-1-acylglycerol-3-phosphate O-acyltransferase (rxn10213_c0), EC 2.3.1.51
   H+ + strcoa + 1-octadecanoyl-sn-glycerol 3-phosphate => CoA + 1,2-dioctadecanoyl-sn-glycerol 3-phosphate  (cytosol)
   Genes: MIDI_RS03955

7. 13-methyl-tetra-decanoyl-ACP:[acyl-carrier-protein] transferase (rxn05453_c0), EC 2.3.1.0
   CoA + 2 H+ + 13-methyl-tetra-decanoyl-ACP <=> fa3coa + ACP  (cytosol)
   Genes: MIDI_RS06535

8. isopentadecanoyl-glycerol-3-phosphate O-acyltransferase (rxn10208_c0), EC 2.3.1.15
   Glycerol-3-phosphate + fa3coa => CoA + 1-isopentadecanoyl-sn-glycerol 3-phosphate  (cytosol)
   Genes: MIDI_RS04160 and MIDI_RS01145

9. isopentadecanoyl-1-acylglycerol-3-phosphate O-acyltransferase (rxn10217_c0), EC 2.3.1.51
   fa3coa + 1-isopentadecanoyl-sn-glycerol 3-phosphate => CoA + H+ + 1,2-diisopentadecanoyl-sn-glycerol 3-phosphate  (cytosol)
   Genes: MIDI_RS03955

10. isopentadecanoyl-phosphatidate cytidylyltransferase (rxn10223_c0), EC 2.7.7.41
   CTP + 1,2-diisopentadecanoyl-sn-glycerol 3-phosphate <=> PPi + H+ + CDP-1,2-diisopentadecanoylglycerol  (cytosol)
   Genes: MIDI_RS03750

11. isopentadecanoyl-CDPdiacylglycerol:sn-glycerol-3-phosphate 3-phosphatidyltransferase (rxn10262_c0), EC 2.7.8.5
   Glycerol-3-phosphate + CDP-1,2-diisopentadecanoylglycerol <=> CMP + Diisopentadecanoylphosphatidylglycerophosphate  (cytosol)
   Genes: MIDI_RS01350

12. isopentadecanoyl-Phosphatidylglycerophosphate phosphohydrolase (rxn10268_c0), EC 3.1.3.27
   H2O + Diisopentadecanoylphosphatidylglycerophosphate => Phosphate + H+ + Diisopentadecanoylphosphatidylglycerol  (cytosol)
   Genes: MIDI_RS02585

13. isopentadecanoyl-CDPdiacylglycerol-serine O-phosphatidyltransferase (rxn10229_c0), EC 2.7.8.8
   L-Serine + CDP-1,2-diisopentadecanoylglycerol => CMP + 2 H+ + Diisopentadecanoylphosphatidylserine  (cytosol)
   Genes: MIDI_RS02405

14. isopentadecanoyl-phosphatidylserine decarboxylase (rxn10235_c0), EC 4.1.1.65
   2 H+ + Diisopentadecanoylphosphatidylserine <=> CO2 + Diisopentadecanoylphosphatidylethanolamine  (cytosol)
   Genes: MIDI_RS01915

15. 2-methylbutanoyl-CoA:[acyl-carrier-protein] transferase (rxn05358_c0), EC 2.3.1.0
   2-Methylbutyryl-CoA + ACP <=> CoA + H+ + 2-methylbutyryl-ACP  (cytosol)
   Genes: MIDI_RS06535

16. 4-methyl-3-oxo-hexanoyl-ACP:malonyl-[acyl-carrier-protein] C-acyltransferase (decarboxylating) (rxn05359_c0), EC 2.3.1.0
   Malonyl-acyl-carrierprotein- + 2-methylbutyryl-ACP => CO2 + ACP + 4-methyl-3-oxo-hexanoyl-ACP  (cytosol)
   Genes: MIDI_RS01140 and MIDI_RS05360

17. 2-methylpropionyl-CoA:[acyl-carrier-protein] transferase (rxn05408_c0), EC 2.3.1.0
   Isobutyryl-CoA + ACP <=> CoA + H+ + isobutyryl-ACP  (cytosol)
   Genes: MIDI_RS06535

18. 2-methylpropionyl-ACP:malonyl-[acyl-carrier-protein] C-acyltransferase (decarboxylating) (rxn05409_c0), EC 2.3.1.0
   Malonyl-acyl-carrierprotein- + isobutyryl-ACP => CO2 + ACP + 4-methyl-3-oxo-pentanoyl-ACP  (cytosol)
   Genes: MIDI_RS01140 and MIDI_RS05360

19. 14-methyl-hexa-decanoyl-ACP:[acyl-carrier-protein] transferase (rxn05452_c0), EC 2.3.1.0
   CoA + 2 H+ + 14-methyl-hexa-decanoyl-ACP <=> fa12coa + ACP  (cytosol)
   Genes: MIDI_RS06535

20. anteisoheptadecanoyl-1-acylglycerol-3-phosphate O-acyltransferase (rxn10215_c0), EC 2.3.1.51
   fa12coa + 1-anteisoheptadecanoyl-sn-glycerol 3-phosphate => CoA + H+ + 1,2-dianteisoheptadecanoyl-sn-glycerol 3-phosphate  (cytosol)
   Genes: MIDI_RS03955

21. anteisoheptadecanoyl-phosphatidate cytidylyltransferase (rxn10221_c0), EC 2.7.7.41
   CTP + 1,2-dianteisoheptadecanoyl-sn-glycerol 3-phosphate <=> PPi + H+ + CDP-1,2-dianteisoheptadecanoylglycerol  (cytosol)
   Genes: MIDI_RS03750

22. anteisoheptadecanoyl-CDPdiacylglycerol-serine O-phosphatidyltransferase (rxn10227_c0), EC 2.7.8.8
   L-Serine + CDP-1,2-dianteisoheptadecanoylglycerol => CMP + 2 H+ + Dianteisoheptadecanoylphosphatidylserine  (cytosol)
   Genes: MIDI_RS02405

23. anteisoheptadecanoyl-phosphatidylserine decarboxylase (rxn10233_c0), EC 4.1.1.65
   2 H+ + Dianteisoheptadecanoylphosphatidylserine <=> CO2 + Dianteisoheptadecanoylphosphatidylethanolamine  (cytosol)
   Genes: MIDI_RS01915

24. GramNegativeBiomass auto biomass (bio1_biomass)
   35.5403 H2O + 40.1102 ATP + 0.00309647 NAD + 0.00309647 NADP + 0.00309647 CoA + 0.00309647 FAD + 0.00309647 Pyridoxal phosphate + 0.00309647 S-Adenosyl-L-methionine + 0.219088 L-Glutamate + 0.00309647 Heme + 0.00309647 Mn2+ + 0.50987 Glycine + 0.00309647 Zn2+ + 0.427934 L-Alanine + 0.135407 GTP + 0.285438 L-Lysine + 0.200831 L-Aspartate + 0.00309647 GSH + 0.00309647 Sulfate + 0.246697 L-Arginine + 0.0841036 CTP + 0.219088 L-Glutamine + 0.179456 L-Serine + 0.00309647 TPP + 0.00309647 Cu2+ + 0.127801 L-Methionine + 0.0908319 UTP + 0.00309647 Ca2+ + 0.0472019 L-Tryptophan + 0.154519 L-Phenylalanine + 0.120677 L-Tyrosine + 0.0761465 L-Cysteine + 0.00309647 Tetrahydrofolate + 0.00309647 Cl- + 0.375389 L-Leucine + 0.020317 dATP + 0.00309647 Putrescine + 0.0792636 L-Histidine + 0.184355 L-Proline + 0.200831 L-Asparagine + 0.00309647 Co2+ + 0.352233 L-Valine + 0.211073 L-Threonine + 0.00309647 Calomide + 0.00309647 10-Formyltetrahydrofolate + 0.00309647 K+ + 0.00309647 Riboflavin + 0.0117288 dGTP + 0.00309647 Mg + 0.00309647 Spermidine + 0.241799 L-Isoleucine + 0.00309647 5-Methyltetrahydrofolate + 0.0117288 dCTP + 0.020317 TTP + 0.00309647 Siroheme + 0.0250106 Bactoprenyl diphosphate + 0.00309647 Fe2+ + 0.00309647 fe3 + 0.00309647 ACP + 0.00309647 2-Demethylmenaquinone 8 + 0.0250106 core oligosaccharide lipid A + 0.00309647 Menaquinone 8 + 0.010648 phosphatidylethanolamine dioctadecanoyl + 0.010648 Phosphatidylglycerol dioctadecanoyl + 0.00309647 Ubiquinone-8 + 0.0250106 Peptidoglycan polymer (n subunits) + 0.010648 Diisoheptadecanoylphosphatidylethanolamine + 0.010648 Dianteisoheptadecanoylphosphatidylethanolamine + 0.010648 Diisoheptadecanoylphosphatidylglycerol + 0.010648 Dianteisoheptadecanoylphosphatidylglycerol + 0.010648 Stearoylcardiolipin (B. subtilis) + 0.010648 Isoheptadecanoylcardiolipin (B. subtilis) + 0.010648 Anteisoheptadecanoylcardiolipin (B. subtilis) + Protein biosynthesis + DNA replication + RNA transcription => 40 ADP + 39.9969 Phosphate + 0.48461 PPi + 40 H+ + 0.00309647 Dimethylbenzimidazole + 0.00309647 Cobinamide + Biomass + 0.00309647 apo-ACP + 0.0250106 Peptidoglycan polymer (n-1 subunits)  (cytosol)

25. Peptidoglycan subunit synthesis (rxn10199_c0)
   Undecaprenyl-diphospho-N-acetylmuramoyl--N-acetylglucosamine-L-ala-D-glu-meso-2-6-diaminopimeloyl-D-ala-D-ala + Peptidoglycan polymer (n-1 subunits) <=> Bactoprenyl diphosphate + Peptidoglycan polymer (n subunits)  (cytosol)
   Genes: MIDI_RS05045 and MIDI_RS02700

26. anteisoheptadecanoyl-CDPdiacylglycerol:sn-glycerol-3-phosphate 3-phosphatidyltransferase (rxn10260_c0), EC 2.7.8.5
   Glycerol-3-phosphate + CDP-1,2-dianteisoheptadecanoylglycerol <=> CMP + Dianteisoheptadecanoylphosphatidylglycerophosphate  (cytosol)
   Genes: MIDI_RS01350

27. anteisoheptadecanoyl-Phosphatidylglycerophosphate phosphohydrolase (rxn10266_c0), EC 3.1.3.27
   H2O + Dianteisoheptadecanoylphosphatidylglycerophosphate => Phosphate + H+ + Dianteisoheptadecanoylphosphatidylglycerol  (cytosol)
   Genes: MIDI_RS02585

28. anteisoheptadecanoyl-cardiolipin synthase (rxn10338_c0)
   2 Dianteisoheptadecanoylphosphatidylglycerol => Glycerol + Anteisoheptadecanoylcardiolipin (B. subtilis)  (cytosol)

29. anteisoheptadecanoyl-glycerol-3-phosphate O-acyltransferase (rxn10206_c0), EC 2.3.1.15
   Glycerol-3-phosphate + fa12coa => CoA + 1-anteisoheptadecanoyl-sn-glycerol 3-phosphate  (cytosol)
   Genes: MIDI_RS04160 and MIDI_RS01145

30. 12-methyl-tetra-decanoyl-ACP:[acyl-carrier-protein] transferase (rxn05451_c0), EC 2.3.1.0
   CoA + 2 H+ + 12-methyl-tetra-decanoyl-ACP <=> fa4coa + ACP  (cytosol)
   Genes: MIDI_RS06535

31. anteisopentadecanoyl-glycerol-3-phosphate O-acyltransferase (rxn10209_c0), EC 2.3.1.15
   Glycerol-3-phosphate + fa4coa => CoA + 1-anteisopentadecanoyl-sn-glycerol 3-phosphate  (cytosol)
   Genes: MIDI_RS04160 and MIDI_RS01145

32. anteisopentadecanoyl-1-acylglycerol-3-phosphate O-acyltransferase (rxn10218_c0), EC 2.3.1.51
   fa4coa + 1-anteisopentadecanoyl-sn-glycerol 3-phosphate => CoA + H+ + 1,2-dianteisopentadecanoyl-sn-glycerol 3-phosphate  (cytosol)
   Genes: MIDI_RS03955

33. anteisopentadecanoyl-phosphatidate cytidylyltransferase (rxn10224_c0), EC 2.7.7.41
   CTP + 1,2-dianteisopentadecanoyl-sn-glycerol 3-phosphate <=> PPi + H+ + CDP-1,2-dianteisopentadecanoylglycerol  (cytosol)
   Genes: MIDI_RS03750

34. anteisopentadecanoyl-CDPdiacylglycerol-serine O-phosphatidyltransferase (rxn10230_c0), EC 2.7.8.8
   L-Serine + CDP-1,2-dianteisopentadecanoylglycerol => CMP + 2 H+ + Dianteisopentadecanoylphosphatidylserine  (cytosol)
   Genes: MIDI_RS02405

35. anteisopentadecanoyl-phosphatidylserine decarboxylase (rxn10236_c0), EC 4.1.1.65
   2 H+ + Dianteisopentadecanoylphosphatidylserine <=> CO2 + Dianteisopentadecanoylphosphatidylethanolamine  (cytosol)
   Genes: MIDI_RS01915

36. anteisopentadecanoyl-CDPdiacylglycerol:sn-glycerol-3-phosphate 3-phosphatidyltransferase (rxn10263_c0), EC 2.7.8.5
   Glycerol-3-phosphate + CDP-1,2-dianteisopentadecanoylglycerol <=> CMP + Dianteisopentadecanoylphosphatidylglycerophosphate  (cytosol)
   Genes: MIDI_RS01350

37. anteisopentadecanoyl-Phosphatidylglycerophosphate phosphohydrolase (rxn10269_c0), EC 3.1.3.27
   H2O + Dianteisopentadecanoylphosphatidylglycerophosphate => Phosphate + H+ + Dianteisopentadecanoylphosphatidylglycerol  (cytosol)
   Genes: MIDI_RS02585

38. 12-methyl-tridecanoyl-ACP:[acyl-carrier-protein] transferase (rxn05455_c0), EC 2.3.1.0
   CoA + 2 H+ + 12-methyl-tridecanoyl-ACP <=> fa1coa + ACP  (cytosol)
   Genes: MIDI_RS06535

39. isotetradecanoyl-1-acylglycerol-3-phosphate O-acyltransferase (rxn10216_c0), EC 2.3.1.51
   fa1coa + 1-isotetradecanoyl-sn-glycerol 3-phosphate => CoA + H+ + 1,2-diisotetradecanoyl-sn-glycerol 3-phosphate  (cytosol)
   Genes: MIDI_RS03955

40. isotetradecanoyl-phosphatidate cytidylyltransferase (rxn10222_c0), EC 2.7.7.41
   CTP + 1,2-diisotetradecanoyl-sn-glycerol 3-phosphate <=> PPi + H+ + CDP-1,2-diisotetradecanoylglycerol  (cytosol)
   Genes: MIDI_RS03750

41. isotetradecanoyl-CDPdiacylglycerol-serine O-phosphatidyltransferase (rxn10228_c0), EC 2.7.8.8
   L-Serine + CDP-1,2-diisotetradecanoylglycerol => CMP + 2 H+ + Diisotetradecanoylphosphatidylserine  (cytosol)
   Genes: MIDI_RS02405

42. isotetradecanoyl-phosphatidylserine decarboxylase (rxn10234_c0), EC 4.1.1.65
   2 H+ + Diisotetradecanoylphosphatidylserine <=> CO2 + Diisotetradecanoylphosphatidylethanolamine  (cytosol)
   Genes: MIDI_RS01915

43. isotetradecanoyl-CDPdiacylglycerol:sn-glycerol-3-phosphate 3-phosphatidyltransferase (rxn10261_c0), EC 2.7.8.5
   Glycerol-3-phosphate + CDP-1,2-diisotetradecanoylglycerol <=> CMP + Diisotetradecanoylphosphatidylglycerophosphate  (cytosol)
   Genes: MIDI_RS01350

44. isotetradecanoyl-Phosphatidylglycerophosphate phosphohydrolase (rxn10267_c0), EC 3.1.3.27
   H2O + Diisotetradecanoylphosphatidylglycerophosphate => Phosphate + H+ + Diisotetradecanoylphosphatidylglycerol  (cytosol)
   Genes: MIDI_RS02585

45. isotetradecanoyl-glycerol-3-phosphate O-acyltransferase (rxn10207_c0), EC 2.3.1.15
   Glycerol-3-phosphate + fa1coa => CoA + 1-isotetradecanoyl-sn-glycerol 3-phosphate  (cytosol)
   Genes: MIDI_RS04160 and MIDI_RS01145

46. 15-methyl-hexa-decanoyl-ACP:[acyl-carrier-protein] transferase (rxn05454_c0), EC 2.3.1.0
   CoA + 2 H+ + 15-methyl-hexa-decanoyl-ACP <=> fa11coa + ACP  (cytosol)
   Genes: MIDI_RS06535

47. isoheptadecanoyl-glycerol-3-phosphate O-acyltransferase (rxn10205_c0), EC 2.3.1.15
   Glycerol-3-phosphate + fa11coa => CoA + 1-isoheptadecanoyl-sn-glycerol 3-phosphate  (cytosol)
   Genes: MIDI_RS04160 and MIDI_RS01145

48. isoheptadecanoyl-1-acylglycerol-3-phosphate O-acyltransferase (rxn10214_c0), EC 2.3.1.51
   fa11coa + 1-isoheptadecanoyl-sn-glycerol 3-phosphate => CoA + H+ + 1,2-diisoheptadecanoyl-sn-glycerol 3-phosphate  (cytosol)
   Genes: MIDI_RS03955

49. isoheptadecanoyl-phosphatidate cytidylyltransferase (rxn10220_c0), EC 2.7.7.41
   CTP + 1,2-diisoheptadecanoyl-sn-glycerol 3-phosphate <=> PPi + H+ + CDP-1,2-diisoheptadecanoylglycerol  (cytosol)
   Genes: MIDI_RS03750

50. isoheptadecanoyl-CDPdiacylglycerol-serine O-phosphatidyltransferase (rxn10226_c0), EC 2.7.8.8
   L-Serine + CDP-1,2-diisoheptadecanoylglycerol => CMP + 2 H+ + Diisoheptadecanoylphosphatidylserine  (cytosol)
   Genes: MIDI_RS02405

51. isoheptadecanoyl-phosphatidylserine decarboxylase (rxn10232_c0), EC 4.1.1.65
   2 H+ + Diisoheptadecanoylphosphatidylserine <=> CO2 + Diisoheptadecanoylphosphatidylethanolamine  (cytosol)
   Genes: MIDI_RS01915

52. isoheptadecanoyl-CDPdiacylglycerol:sn-glycerol-3-phosphate 3-phosphatidyltransferase (rxn10259_c0), EC 2.7.8.5
   Glycerol-3-phosphate + CDP-1,2-diisoheptadecanoylglycerol <=> CMP + Diisoheptadecanoylphosphatidylglycerophosphate  (cytosol)
   Genes: MIDI_RS01350

53. isoheptadecanoyl-Phosphatidylglycerophosphate phosphohydrolase (rxn10265_c0), EC 3.1.3.27
   H2O + Diisoheptadecanoylphosphatidylglycerophosphate => Phosphate + H+ + Diisoheptadecanoylphosphatidylglycerol  (cytosol)
   Genes: MIDI_RS02585

54. isoheptadecanoyl-cardiolipin synthase (rxn10337_c0)
   2 Diisoheptadecanoylphosphatidylglycerol => Glycerol + Isoheptadecanoylcardiolipin (B. subtilis)  (cytosol)

55. 14-methyl-pentadecanoyl-ACP:[acyl-carrier-protein] transferase (rxn05456_c0), EC 2.3.1.0
   CoA + 2 H+ + 14-methyl-pentadecanoyl-ACP <=> fa6coa + ACP  (cytosol)
   Genes: MIDI_RS06535

56. isohexadecanoyl-1-acylglycerol-3-phosphate O-acyltransferase (rxn10219_c0), EC 2.3.1.51
   fa6coa + 1-isohexadecanoyl-sn-glycerol 3-phosphate => CoA + H+ + 1,2-diisohexadecanoyl-sn-glycerol 3-phosphate  (cytosol)
   Genes: MIDI_RS03955

57. isohexadecanoyl-phosphatidate cytidylyltransferase (rxn10225_c0), EC 2.7.7.41
   CTP + 1,2-diisohexadecanoyl-sn-glycerol 3-phosphate <=> PPi + H+ + CDP-1,2-diisohexadecanoylglycerol  (cytosol)
   Genes: MIDI_RS03750

58. isohexadecanoyl-CDPdiacylglycerol-serine O-phosphatidyltransferase (rxn10231_c0), EC 2.7.8.8
   L-Serine + CDP-1,2-diisohexadecanoylglycerol => CMP + 2 H+ + Diisohexadecanoylphosphatidylserine  (cytosol)
   Genes: MIDI_RS02405

59. isohexadecanoyl-phosphatidylserine decarboxylase (rxn10237_c0), EC 4.1.1.65
   2 H+ + Diisohexadecanoylphosphatidylserine <=> CO2 + Diisohexadecanoylphosphatidylethanolamine  (cytosol)
   Genes: MIDI_RS01915

60. isohexadecanoyl-CDPdiacylglycerol:sn-glycerol-3-phosphate 3-phosphatidyltransferase (rxn10264_c0), EC 2.7.8.5
   Glycerol-3-phosphate + CDP-1,2-diisohexadecanoylglycerol <=> CMP + Diisohexadecanoylphosphatidylglycerophosphate  (cytosol)
   Genes: MIDI_RS01350

61. isohexadecanoyl-Phosphatidylglycerophosphate phosphohydrolase (rxn10270_c0), EC 3.1.3.27
   H2O + Diisohexadecanoylphosphatidylglycerophosphate => Phosphate + H+ + Diisohexadecanoylphosphatidylglycerol  (cytosol)
   Genes: MIDI_RS02585

62. isohexadecanoyl-glycerol-3-phosphate O-acyltransferase (rxn10210_c0), EC 2.3.1.15
   Glycerol-3-phosphate + fa6coa => CoA + 1-isohexadecanoyl-sn-glycerol 3-phosphate  (cytosol)
   Genes: MIDI_RS04160 and MIDI_RS01145

63. 3-methylbutanoyl-CoA:[acyl-carrier-protein] transferase (rxn05383_c0), EC 2.3.1.0
   Isovaleryl-CoA + ACP <=> CoA + H+ + isovaleryl-ACP  (cytosol)
   Genes: MIDI_RS06535

64. 3-methylbutanoyl-ACP:malonyl-[acyl-carrier-protein] C-acyltransferase (decarboxylating) (rxn05384_c0), EC 2.3.1.0
   Malonyl-acyl-carrierprotein- + isovaleryl-ACP => CO2 + ACP + 5-methyl-3-oxo-hexanoyl-ACP  (cytosol)
   Genes: MIDI_RS01140 and MIDI_RS05360

65. 5-methyl-3-oxo-hexanoyl-ACP:NADP+ oxidoreductase (rxn05385_c0), EC 1.1.1.0
   NADPH + H+ + 5-methyl-3-oxo-hexanoyl-ACP <=> NADP + 5-methyl-3-hydroxy-hexanoyl-ACP  (cytosol)
   Genes: MIDI_RS05805

66. 5-methyl-3-hydroxy-hexanoyl-ACP hydro-lyase (rxn05386_c0), EC 4.2.1.0
   5-methyl-3-hydroxy-hexanoyl-ACP => H2O + 5-methyl-trans-hex-2-enoyl-ACP  (cytosol)

67. 5-methyl-trans-hex-2-enoyl-ACP:NAD+ oxidoreductase (A-specific) (rxn05439_c0), EC 1.3.1.0
   NADH + H+ + 5-methyl-trans-hex-2-enoyl-ACP => NAD + 5-methyl-hexanoyl-ACP  (cytosol)
   Genes: MIDI_RS01925

68. 5-methyl-hexanoyl-ACP:malonyl-[acyl-carrier-protein] C-acyltransferase (decarboxylating) (rxn05388_c0), EC 2.3.1.0
   Malonyl-acyl-carrierprotein- + 5-methyl-hexanoyl-ACP => CO2 + ACP + 7-methyl-3-oxo-octanoyl-ACP  (cytosol)
   Genes: MIDI_RS01140 and MIDI_RS05360

69. 7-methyl-3-oxo-octanoyl-ACP:NADP+ oxidoreductase (rxn05389_c0), EC 1.1.1.0
   NADPH + H+ + 7-methyl-3-oxo-octanoyl-ACP <=> NADP + 7-methyl-3-hydroxy-octanoyl-ACP  (cytosol)
   Genes: MIDI_RS05805

70. 7-methyl-3-hydroxy-octanoyl-ACP hydro-lyase (rxn05390_c0), EC 4.2.1.0
   7-methyl-3-hydroxy-octanoyl-ACP => H2O + 7-methyl-trans-oct-2-enoyl-ACP  (cytosol)

71. 7-methyl-trans-oct-2-enoyl-ACP:NAD+ oxidoreductase (A-specific) (rxn05440_c0), EC 1.3.1.0
   NADH + H+ + 7-methyl-trans-oct-2-enoyl-ACP => NAD + 7-methyl-octanoyl-ACP  (cytosol)
   Genes: MIDI_RS01925

72. 7-methyl-octanoyl-ACP:malonyl-[acyl-carrier-protein] C-acyltransferase (decarboxylating) (rxn05392_c0), EC 2.3.1.0
   Malonyl-acyl-carrierprotein- + 7-methyl-octanoyl-ACP => CO2 + ACP + 9-methyl-3-oxo-decanoyl-ACP  (cytosol)
   Genes: MIDI_RS01140 and MIDI_RS05360

73. 9-methyl-3-oxo-decanoyl-ACP:NADP+ oxidoreductase (rxn05393_c0), EC 1.1.1.0
   NADPH + H+ + 9-methyl-3-oxo-decanoyl-ACP <=> NADP + 9-methyl-3-hydroxy-decanoyl-ACP  (cytosol)
   Genes: MIDI_RS05805

74. 9-methyl-3-hydroxy-decanoyl-ACP hydro-lyase (rxn05394_c0), EC 4.2.1.0
   9-methyl-3-hydroxy-decanoyl-ACP => H2O + 9-methyl-trans-dec-2-enoyl-ACP  (cytosol)

75. 9-methyl-trans-dec-2-enoyl-ACP:NAD+ oxidoreductase (A-specific) (rxn05441_c0), EC 1.3.1.0
   NADH + H+ + 9-methyl-trans-dec-2-enoyl-ACP => NAD + 9-methyl-decanoyl-ACP  (cytosol)
   Genes: MIDI_RS01925

76. 9-methyl-decanoyl-ACP:malonyl-[acyl-carrier-protein] C-acyltransferase (decarboxylating) (rxn05396_c0), EC 2.3.1.0
   Malonyl-acyl-carrierprotein- + 9-methyl-decanoyl-ACP => CO2 + ACP + 11-methyl-3-oxo-dodecanoyl-ACP  (cytosol)
   Genes: MIDI_RS01140 and MIDI_RS05360

77. 11-methyl-3-oxo-dodecanoyl-ACP:NADP+ oxidoreductase (rxn05397_c0), EC 1.1.1.0
   NADPH + H+ + 11-methyl-3-oxo-dodecanoyl-ACP <=> NADP + 11-methyl-3-hydroxy-dodecanoyl-ACP  (cytosol)
   Genes: MIDI_RS05805

78. 11-methyl-3-hydroxy-dodecanoyl-ACP hydro-lyase (rxn05398_c0), EC 4.2.1.0
   11-methyl-3-hydroxy-dodecanoyl-ACP => H2O + 11-methyl-trans-dodec-2-enoyl-ACP  (cytosol)

79. 11-methyl-trans-dodec-2-enoyl-ACP:NAD+ oxidoreductase (A-specific) (rxn05442_c0), EC 1.3.1.0
   NADH + H+ + 11-methyl-trans-dodec-2-enoyl-ACP => NAD + 11-methyl-dodecanoyl-ACP  (cytosol)
   Genes: MIDI_RS01925

80. 11-methyl-dodecanoyl-ACP:malonyl-[acyl-carrier-protein] C-acyltransferase (decarboxylating) (rxn05400_c0), EC 2.3.1.0
   Malonyl-acyl-carrierprotein- + 11-methyl-dodecanoyl-ACP => CO2 + ACP + 13-methyl-3-oxo-tetra-decanoyl-ACP  (cytosol)
   Genes: MIDI_RS01140 and MIDI_RS05360

81. 13-methyl-3-oxo-tetra-decanoyl-ACP:NADP+ oxidoreductase (rxn05401_c0), EC 1.1.1.0
   NADPH + H+ + 13-methyl-3-oxo-tetra-decanoyl-ACP <=> NADP + 13-methyl-3-hydroxy-tetra-decanoyl-ACP  (cytosol)
   Genes: MIDI_RS05805

82. 13-methyl-3-hydroxy-tetra-decanoyl-ACP hydro-lyase (rxn05402_c0), EC 4.2.1.0
   13-methyl-3-hydroxy-tetra-decanoyl-ACP => H2O + 13-methyl-trans-tetra-dec-2-enoyl-ACP  (cytosol)

83. 13-methyl-trans-tetra-dec-2-enoyl-ACP:NAD+ oxidoreductase (A-specific) (rxn05443_c0), EC 1.3.1.0
   NADH + H+ + 13-methyl-trans-tetra-dec-2-enoyl-ACP => NAD + 13-methyl-tetra-decanoyl-ACP  (cytosol)
   Genes: MIDI_RS01925